MapMan bin: Coenzyme metabolism > thiamine pyrophosphate biosynthesis > hydroxymethylpyrimidine diphosphate biosynthesis > hydroxymethylpyrimidine phosphate synthase (ThiC)
Species: Daucus carota
Database: MapMan bin assignment (PLAZA 5.0)
Identifier: 7.2.1.1
Parent bin: Coenzyme metabolism > thiamine pyrophosphate biosynthesis > hydroxymethylpyrimidine diphosphate biosynthesis

Genes assigned to this bin (1):
- DCAR_007390
